Organism: Rugosimonospora africana. Proteins placed by automatic annotation (unreviewed entries).

Member: glucose-1-phosphate adenylyltransferase (EC 2.7.7.27). Genes: glgC (Raf01_54440, A0A8J3QWD9)
  alpha-D-glucose 1-phosphate + ATP + H(+) = ADP-alpha-D-glucose + diphosphate [RHEA:12120]
Member: maltokinase (EC 2.7.1.175). Genes: mak (Raf01_52640, A0A8J3QW19)
  D-maltose + ATP = alpha-maltose 1-phosphate + ADP + H(+) [RHEA:31915]
Other members. Genes: glgB (Raf01_54470, A0A8J3VSJ8)

Pathway: glycogen biosynthesis (glycan biosynthesis) in Rugosimonospora africana.
